Lipid metabolism > fatty acid biosynthesis > citrate shuttle > MPC pyruvate carrier complex
Eragrostis curvula, MapMan bin assignment (PLAZA 5.0)

Identifier: 5.1.1.5
Parent bin: Lipid metabolism > fatty acid biosynthesis > citrate shuttle
Child terms with annotated genes: Lipid metabolism > fatty acid biosynthesis > citrate shuttle > MPC pyruvate carrier complex > component MPC1 (4); Lipid metabolism > fatty acid biosynthesis > citrate shuttle > MPC pyruvate carrier complex > component MPC2 (3)

Lipid metabolism > fatty acid biosynthesis > citrate shuttle > MPC pyruvate carrier complex > component MPC1 (4):
EJB05_42824, EJB05_42825, EJB05_49261, EJB05_49262

Lipid metabolism > fatty acid biosynthesis > citrate shuttle > MPC pyruvate carrier complex > component MPC2 (3):
EJB05_09763, EJB05_11843, EJB05_23545
